Organism: Vigna radiata
Source: PlantRegMap
Method: promoter motif matches that lie in conserved elements or pass the FunTFBS conservation filter

Targets with a functional binding site (FunTFBS) (460):
Vradi11g06010 Vradi07g04400 Vradi11g08720 Vradi02g01630 Vradi04g08000 Vradi02g07610 Vradi11g12770 Vradi08g11520 Vradi0234s00320 Vradi0007s02620 Vradi0374s00060 Vradi05g00890 Vradi10g07830 Vradi0048s00450 Vradi07g15260 Vradi11g02470 Vradi07g23850 Vradi01g10390 Vradi03g08810 Vradi01g01650 Vradi05g16040 Vradi08g06110 Vradi07g05050 Vradi0415s00030 Vradi06g08600
Vradi0007s01490 Vradi10g01760 Vradi10g10680 Vradi0007s02240 Vradi05g08450 Vradi0190s00220 Vradi08g05920 Vradi0246s00210 Vradi11g04100 Vradi05g13270 Vradi02g04360 Vradi10g13190 Vradi01g11930 Vradi08g17120 Vradi05g15690 Vradi02g01860 Vradi0285s00020 Vradi06g11280 Vradi07g28820 Vradi06g05190 Vradi06g14450 Vradi10g06690 Vradi0160s00270 Vradi10g12820 Vradi10g05930
Vradi04g00500 Vradi04g07100 Vradi07g06860 Vradi06g15960 Vradi08g07550 Vradi11g06150 Vradi07g01100 Vradi0048s00800 Vradi11g13200 Vradi02g12560 Vradi06g11820 Vradi08g04180 Vradi05g12170 Vradi10g13270 Vradi11g08850 Vradi06g04090 Vradi05g16490 Vradi08g08610 Vradi10g09800 Vradi08g19540 Vradi02g07260 Vradi07g29250 Vradi05g08930 Vradi06g01850 Vradi06g01340
Vradi07g20830 Vradi09g09240 Vradi07g05980 Vradi07g03640 Vradi02g14300 Vradi05g11910 Vradi05g15430 Vradi01g04440 Vradi07g24970 Vradi08g17270 Vradi05g10740 Vradi01g03230 Vradi08g15760 Vradi0553s00020 Vradi08g22290 Vradi09g06300 Vradi07g13740 Vradi03g10080 Vradi08g20800 Vradi09g02580 Vradi0122s00030 Vradi11g05070 Vradi11g08050 Vradi07g00680 Vradi05g11690
Vradi0184s00140 Vradi07g05480 Vradi10g09110 Vradi03g09550 Vradi05g16980 Vradi11g11570 Vradi02g14360 Vradi09g02470 Vradi0007s01000 Vradi06g13440 Vradi10g13520 Vradi05g20290 Vradi07g09880 Vradi10g06940 Vradi0223s00300 Vradi01g10840 Vradi06g05400 Vradi0275s00120 Vradi06g11510 Vradi11g06520 Vradi01g11540 Vradi09g02210 Vradi05g09080 Vradi0394s00040 Vradi06g04530
Vradi05g00880 Vradi10g02710 Vradi09g00540 Vradi07g13810 Vradi04g10300 Vradi07g06140 Vradi07g24300 Vradi08g21530 Vradi05g16190 Vradi0086s00180 Vradi09g02640 Vradi01g00200 Vradi07g03550 Vradi09g05630 Vradi02g05640 Vradi02g13750 Vradi08g22370 Vradi03g03070 Vradi08g02250 Vradi04g02640 Vradi05g20640 Vradi02g10480 Vradi08g17310 Vradi0194s00280 Vradi05g07670
Vradi02g03350 Vradi0320s00080 Vradi09g09860 Vradi05g07040 Vradi07g05830 Vradi01g11020 Vradi05g22190 Vradi08g00380 Vradi08g17250 Vradi0221s00080 Vradi03g05920 Vradi10g03160 Vradi07g16170 Vradi10g01960 Vradi07g10710 Vradi07g18560 Vradi10g09890 Vradi05g15470 Vradi02g10230 Vradi11g04640 Vradi08g06630 Vradi08g01380 Vradi10g09720 Vradi05g01660 Vradi10g11790
Vradi02g06150 Vradi11g05760 Vradi05g07590 Vradi04g07010 Vradi08g03100 Vradi01g14700 Vradi09g03150 Vradi07g28220 Vradi03g00490 Vradi05g00780 Vradi11g02600 Vradi06g04420 Vradi05g21220 Vradi08g16170 Vradi01g11010 Vradi0503s00010 Vradi01g01180 Vradi10g10350 Vradi10g12830 Vradi0147s00010 Vradi09g00550 Vradi02g12230 Vradi06g05230 Vradi07g25480 Vradi0158s00270
Vradi04g01960 Vradi04g00970 Vradi07g15380 Vradi07g13020 Vradi06g00210 Vradi0215s00210 Vradi07g01560 Vradi08g12730 Vradi06g09080 Vradi10g06420 Vradi06g11060 Vradi08g11470 Vradi07g14180 Vradi04g09020 Vradi08g19550 Vradi08g20950 Vradi05g22680 Vradi07g10950 Vradi0134s00140 Vradi04g01640 Vradi03g06210 Vradi0227s00050 Vradi10g12300 Vradi0265s00070 Vradi06g13720
Vradi05g20480 Vradi02g12380 Vradi0129s00270 Vradi07g06960 Vradi02g10510 Vradi09g06200 Vradi06g06410 Vradi0393s00070 Vradi03g05310 Vradi06g10510 Vradi02g09810 Vradi09g01970 Vradi11g10020 Vradi02g05370 Vradi0048s00720 Vradi10g07890 Vradi05g00540 Vradi09g01150 Vradi09g03640 Vradi01g11240 Vradi03g04760 Vradi0335s00040 Vradi05g04600 Vradi11g10270 Vradi11g08280
Vradi02g07790 Vradi06g02950 Vradi02g02330 Vradi07g00340 Vradi03g03460 Vradi06g05680 Vradi07g09020 Vradi03g02130 Vradi11g05230 Vradi09g03580 Vradi07g10500 Vradi01g00830 Vradi05g09620 Vradi0023s00370 Vradi11g01580 Vradi08g03780 Vradi09g00360 Vradi0276s00020 Vradi05g08500 Vradi08g03800 Vradi05g12860 Vradi02g08660 Vradi07g14020 Vradi0433s00020 Vradi01g05640
Vradi0258s00080 Vradi08g09430 Vradi06g15390 Vradi03g04650 Vradi03g04470 Vradi09g05040 Vradi0007s01390 Vradi07g07610 Vradi11g02950 Vradi06g09660 Vradi05g16880 Vradi0393s00140 Vradi07g02060 Vradi04g05250 Vradi01g08830 Vradi01g03990 Vradi11g12970 Vradi02g02090 Vradi07g30040 Vradi0007s01280 Vradi05g01900 Vradi05g17670 Vradi0171s00250 Vradi02g09910 Vradi05g14140
Vradi10g11970 Vradi02g12110 Vradi05g08360 Vradi11g08550 Vradi05g06740 Vradi07g13690 Vradi08g18480 Vradi07g13500 Vradi06g13890 Vradi05g08640 Vradi10g01060 Vradi04g06150 Vradi0294s00090 Vradi0585s00010 Vradi07g21710 Vradi0227s00030 Vradi07g08200 Vradi05g22450 Vradi05g14620 Vradi02g09250 Vradi07g07830 Vradi01g12360 Vradi10g05110 Vradi02g02770 Vradi02g01010
Vradi06g00700 Vradi07g24980 Vradi02g13250 Vradi11g09650 Vradi08g13320 Vradi07g12840 Vradi09g07290 Vradi10g13340 Vradi06g03180 Vradi07g27140 Vradi11g00820 Vradi01g03720 Vradi0007s00770 Vradi0372s00030 Vradi0422s00030 Vradi04g10000 Vradi0073s00370 Vradi03g05570 Vradi03g09290 Vradi10g11370 Vradi08g02700 Vradi03g05610 Vradi01g12460 Vradi05g23450 Vradi05g15800
Vradi0360s00070 Vradi03g07930 Vradi0338s00020 Vradi0083s00720 Vradi0373s00070 Vradi08g03980 Vradi01g12140 Vradi05g21480 Vradi02g13800 Vradi0184s00130 Vradi09g06000 Vradi0083s00440 Vradi04g04490 Vradi10g05560 Vradi09g01280 Vradi06g02300 Vradi03g09630 Vradi08g16200 Vradi06g03210 Vradi11g13210 Vradi01g09330 Vradi08g01340 Vradi02g04620 Vradi01g09110 Vradi02g13630
Vradi05g06710 Vradi02g07400 Vradi03g00950 Vradi10g05220 Vradi05g16930 Vradi02g00480 Vradi07g07450 Vradi0227s00010 Vradi03g06590 Vradi02g05460 Vradi06g04320 Vradi08g16150 Vradi0134s00220 Vradi07g22630 Vradi07g08610 Vradi03g05700 Vradi0108s00150 Vradi0158s00250 Vradi10g10220 Vradi11g04830 Vradi08g17130 Vradi08g02470 Vradi07g14450 Vradi08g16650 Vradi07g05470
Vradi05g16120 Vradi04g03410 Vradi05g18420 Vradi02g03680 Vradi10g03910 Vradi07g04220 Vradi09g08830 Vradi06g03330 Vradi11g09490 Vradi05g10570 Vradi07g28050 Vradi05g05770 Vradi02g00450 Vradi07g24610 Vradi07g25970 Vradi02g04990 Vradi02g10780 Vradi09g01210 Vradi02g08420 Vradi05g07820 Vradi02g07090 Vradi0184s00300 Vradi09g05290 Vradi03g01940 Vradi02g08710
Vradi08g23350 Vradi06g13180 Vradi11g08310 Vradi07g05240 Vradi09g00950 Vradi08g18930 Vradi11g02400 Vradi03g04770 Vradi0247s00050 Vradi07g19570 Vradi11g01180 Vradi05g05180 Vradi09g06810 Vradi07g29950 Vradi05g12450 Vradi06g16720 Vradi07g03920 Vradi01g14640 Vradi07g20020 Vradi07g15640 Vradi07g00880 Vradi0363s00100 Vradi05g19100 Vradi07g26740 Vradi07g10020
Vradi0320s00030 Vradi02g08620 Vradi04g08740 Vradi0437s00020 Vradi10g11200 Vradi07g07880 Vradi08g09070 Vradi07g26140 Vradi0300s00060 Vradi0184s00310

Targets with a motif in a conserved element (1029):
Vradi03g07080, Vradi05g05530, Vradi10g07810, Vradi11g03170, Vradi06g04510, Vradi02g07580, Vradi06g04630, Vradi07g06620, Vradi0160s00170, Vradi0194s00310, Vradi05g11140, Vradi01g10530, Vradi05g13790, Vradi01g03270, Vradi08g14470, Vradi02g01230, Vradi06g00040, Vradi07g24400, Vradi07g04900, Vradi10g11050, Vradi02g00260, Vradi05g15150, Vradi01g04590, Vradi07g14710, Vradi01g08910,
Vradi08g04740, Vradi05g14410, Vradi07g25160, Vradi01g10990, Vradi03g00520, Vradi05g14380, Vradi01g08670, Vradi02g11060, Vradi09g01320, Vradi0233s00090, Vradi07g19910, Vradi0246s00060, Vradi0083s00590, Vradi0194s00110, Vradi03g05910, Vradi0007s02090, Vradi07g08770, Vradi0007s02230, Vradi10g12420, Vradi04g06190, Vradi09g05150, Vradi05g09990, Vradi10g03830, Vradi08g05150, Vradi08g16860,
Vradi06g11960, Vradi04g02210, Vradi11g02580, Vradi07g14720, Vradi10g05900, Vradi08g08140, Vradi05g16210, Vradi07g10850, Vradi0154s00200, Vradi04g08860, Vradi01g02870, Vradi02g01490, Vradi01g10380, Vradi10g05190, Vradi04g11640, Vradi09g01490, Vradi06g05300, Vradi08g17620, Vradi0043s00470, Vradi0535s00010, Vradi07g28420, Vradi04g02240, Vradi01g03260, Vradi08g03530, Vradi11g07910,
Vradi04g04500, Vradi10g02200, Vradi07g29060, Vradi06g11380, Vradi06g10630, Vradi0180s00040, Vradi03g00250, Vradi06g04740, Vradi02g00100, Vradi02g02110, Vradi03g02660, Vradi03g08380, Vradi05g22030, Vradi01g05430, Vradi0023s00720, Vradi08g11290, Vradi0332s00080, Vradi02g01790, Vradi02g01960, Vradi11g07470, Vradi01g08270, Vradi05g14950, Vradi0373s00040, Vradi08g13330, Vradi0153s00440,
Vradi0083s01020, Vradi11g03250, Vradi05g08050, Vradi05g11260, Vradi09g00490, Vradi06g05270, Vradi0160s00330, Vradi02g02170, Vradi09g00270, Vradi0215s00060, Vradi08g15330, Vradi07g28540, Vradi02g11810, Vradi10g09220, Vradi05g02400, Vradi04g06540, Vradi01g00640, Vradi08g18180, Vradi0043s00210, Vradi11g09640, Vradi03g06460, Vradi0405s00040, Vradi05g09140, Vradi07g18700, Vradi08g07600,
Vradi04g05860, Vradi09g03540, Vradi02g07420, Vradi07g30950, Vradi08g23240, Vradi05g17060, Vradi08g12000, Vradi0153s00520, Vradi08g14400, Vradi0007s01870, Vradi07g14210, Vradi08g03760, Vradi0179s00370, Vradi0335s00050, Vradi04g07540, Vradi0253s00260, Vradi06g14870, Vradi08g02550, Vradi07g15750, Vradi01g07940, Vradi0083s00470, Vradi02g07550, Vradi10g05470, Vradi03g08680, Vradi10g09920,
Vradi0154s00400, Vradi0380s00100, Vradi04g07590, Vradi01g05650, Vradi08g23370, Vradi0215s00230, Vradi11g02310, Vradi05g14360, Vradi0347s00080, Vradi0083s00540, Vradi01g01520, Vradi10g12190, Vradi06g05710, Vradi08g04750, Vradi0007s00030, Vradi05g07600, Vradi01g05700, Vradi0604s00010, Vradi02g14080, Vradi07g00380, Vradi05g05620, Vradi04g02780, Vradi0086s00490, Vradi05g12980, Vradi05g00790,
Vradi05g03450, Vradi10g12500, Vradi08g01910, Vradi08g02140, Vradi0023s00540, Vradi06g04240, Vradi0023s00660, Vradi06g14840, Vradi06g07090, Vradi07g12930, Vradi0161s00590, Vradi09g04850, Vradi06g11610, Vradi0393s00060, Vradi11g07010, Vradi09g05080, Vradi05g22000, Vradi07g06120, Vradi05g07010, Vradi01g08430, Vradi07g09620, Vradi02g06570, Vradi11g11030, Vradi09g06840, Vradi06g00490,
Vradi08g23250, Vradi08g14610, Vradi06g13060, Vradi01g00710, Vradi09g03950, Vradi07g18620, Vradi0376s00010, Vradi03g01290, Vradi0083s00310, Vradi11g04630, Vradi10g10900, Vradi10g01850, Vradi11g02610, Vradi07g31030, Vradi11g11150, Vradi10g05200, Vradi10g09780, Vradi10g03400, Vradi01g11140, Vradi05g13530, Vradi06g05110, Vradi02g03210, Vradi11g05850, Vradi07g15610, Vradi04g11280,
Vradi07g08740, Vradi02g04120, Vradi09g04230, Vradi01g00450, Vradi01g14550, Vradi10g11210, Vradi0153s00250, Vradi05g02830, Vradi04g00430, Vradi09g01690, Vradi01g06540, Vradi01g07230, Vradi05g00260, Vradi10g03130, Vradi04g02690, Vradi11g03670, Vradi02g11860, Vradi09g08230, Vradi03g06270, Vradi0051s00010, Vradi0007s01660, Vradi07g31380, Vradi11g10260, Vradi11g01110, Vradi10g04050,
Vradi08g22350, Vradi05g01350, Vradi11g03480, Vradi02g05060, Vradi09g03120, Vradi08g10260, Vradi02g06990, Vradi02g01760, Vradi11g07100, Vradi09g02270, Vradi05g11270, Vradi11g08040, Vradi09g00350, Vradi11g04930, Vradi05g18410, Vradi06g16870, Vradi11g10230, Vradi0146s00090, Vradi0216s00050, Vradi0048s00570, Vradi02g02580, Vradi05g00870, Vradi01g02370, Vradi09g01830, Vradi07g07970,
Vradi08g00270, Vradi0007s00910, Vradi01g08440, Vradi04g02320, Vradi10g05390, Vradi07g13450, Vradi0086s00190, Vradi06g14890, Vradi0007s00890, Vradi11g03160, Vradi0215s00410, Vradi02g07070, Vradi05g03090, Vradi10g11070, Vradi05g16180, Vradi07g11130, Vradi07g21930, Vradi05g22830, Vradi05g10390, Vradi06g09790, Vradi04g01240, Vradi0222s00020, Vradi05g17470, Vradi07g10770, Vradi05g18450,
Vradi07g22900, Vradi0180s00180, Vradi02g04980, Vradi05g23150, Vradi03g08150, Vradi05g15130, Vradi08g18200, Vradi07g28590, Vradi05g18850, Vradi02g07520, Vradi07g23690, Vradi05g04940, Vradi09g00650, Vradi01g07580, Vradi06g00660, Vradi10g03590, Vradi0073s00270, Vradi02g05240, Vradi10g08220, Vradi07g10150, Vradi10g06220, Vradi05g15860, Vradi07g31200, Vradi09g03680, Vradi01g00630,
Vradi10g07240, Vradi0086s00650, Vradi02g00080, Vradi05g13820, Vradi10g09310, Vradi07g05770, Vradi07g18830, Vradi02g02490, Vradi04g01340, Vradi0095s00190, Vradi07g03200, Vradi0383s00020, Vradi10g06770, Vradi06g11020, Vradi09g07750, Vradi06g00080, Vradi08g10250, Vradi01g04070, Vradi06g00150, Vradi02g09510, Vradi06g01050, Vradi08g22060, Vradi05g04780, Vradi03g08750, Vradi11g03610,
Vradi08g01020, Vradi0086s00210, Vradi04g00060, Vradi02g01100, Vradi10g08140, Vradi11g06460, Vradi07g16050, Vradi05g21500, Vradi10g10760, Vradi11g02840, Vradi0153s00510, Vradi10g10890, Vradi0404s00010, Vradi0234s00310, Vradi0206s00030, Vradi07g31300, Vradi07g08320, Vradi07g14550, Vradi08g19020, Vradi04g03950, Vradi08g03230, Vradi07g03800, Vradi04g01810, Vradi0194s00340, Vradi0051s00130,
Vradi05g02040, Vradi0223s00150, Vradi08g20690, Vradi0270s00030, Vradi05g07750, Vradi11g07350, Vradi0153s00350, Vradi02g01570, Vradi11g00720, Vradi06g14180, Vradi08g14640, Vradi0051s00620, Vradi0133s00090, Vradi05g13680, Vradi11g05130, Vradi10g04020, Vradi02g02790, Vradi05g02760, Vradi04g10640, Vradi03g04340, Vradi07g04730, Vradi01g01500, Vradi05g14300, Vradi10g13210, Vradi05g16130,
Vradi0149s00080, Vradi02g09520, Vradi10g06450, Vradi10g09490, Vradi10g00750, Vradi05g14910, Vradi04g06410, Vradi01g00650, Vradi03g07880, Vradi01g06400, Vradi07g29590, Vradi01g08620, Vradi0083s00360, Vradi0083s01230, Vradi05g16680, Vradi08g04390, Vradi0154s00210, Vradi05g20590, Vradi11g10320, Vradi02g06950, Vradi02g08260, Vradi0048s00890, Vradi05g15850, Vradi05g10400, Vradi05g13330,
Vradi04g07480, Vradi02g03690, Vradi07g17060, Vradi0023s00360, Vradi0180s00200, Vradi07g17370, Vradi05g00990, Vradi07g03770, Vradi05g20150, Vradi0268s00090, Vradi08g22620, Vradi0048s00540, Vradi01g01560, Vradi05g22020, Vradi02g08250, Vradi09g09450, Vradi07g16740, Vradi01g09600, Vradi11g10770, Vradi03g07750, Vradi05g19190, Vradi06g16670, Vradi10g09940, Vradi0153s00230, Vradi10g03370,
Vradi07g29940, Vradi08g10700, Vradi0293s00060, Vradi0288s00010, Vradi01g02250, Vradi0450s00060, Vradi0315s00220, Vradi07g28920, Vradi0133s00080, Vradi03g04500, Vradi08g03190, Vradi06g12300, Vradi11g03130, Vradi05g12210, Vradi08g16240, Vradi10g02930, Vradi08g00130, Vradi11g06720, Vradi05g09880, Vradi10g01320, Vradi0323s00030, Vradi05g23360, Vradi0194s00130, Vradi07g01520, Vradi03g05970,
Vradi10g09790, Vradi0111s00360, Vradi0007s02550, Vradi01g04640, Vradi07g21910, Vradi07g14220, Vradi04g03080, Vradi07g22450, Vradi01g03570, Vradi02g07510, Vradi11g03240, Vradi06g09680, Vradi0122s00220, Vradi08g17370, Vradi11g07520, Vradi0194s00040, Vradi06g00220, Vradi04g11370, Vradi0361s00070, Vradi07g02340, Vradi0122s00060, Vradi01g00070, Vradi03g03560, Vradi08g11580, Vradi01g13210,
Vradi07g27240, Vradi06g08680, Vradi01g08840, Vradi08g11360, Vradi08g22700, Vradi05g22010, Vradi0223s00430, Vradi06g00190, Vradi04g08310, Vradi06g06840, Vradi08g16410, Vradi07g28000, Vradi08g08860, Vradi06g14900, Vradi0083s00250, Vradi05g12650, Vradi02g12720, Vradi05g03240, Vradi08g09710, Vradi11g04970, Vradi10g10830, Vradi08g17150, Vradi03g06780, Vradi01g02670, Vradi03g00040,
Vradi10g08630, Vradi05g14940, Vradi05g17330, Vradi06g15280, Vradi08g02540, Vradi05g19430, Vradi02g12320, Vradi11g11010, Vradi08g17230, Vradi07g27610, Vradi01g12190, Vradi08g15260, Vradi06g11620, Vradi08g11030, Vradi0294s00110, Vradi05g07120, Vradi05g03010, Vradi02g12700, Vradi01g06550, Vradi02g14200, Vradi0307s00040, Vradi02g05220, Vradi06g00340, Vradi0301s00010, Vradi07g30630,
Vradi0398s00030, Vradi08g08200, Vradi0111s00070, Vradi0007s01050, Vradi01g02860, Vradi0048s00660, Vradi05g13780, Vradi02g00010, Vradi07g24430, Vradi10g05530, Vradi0380s00110, Vradi08g12630, Vradi11g07560, Vradi10g01150, Vradi07g20280, Vradi11g01080, Vradi05g08440, Vradi11g06220, Vradi05g19940, Vradi0292s00180, Vradi11g08900, Vradi05g10720, Vradi05g04110, Vradi08g04940, Vradi06g11250,
Vradi08g20780, Vradi07g13800, Vradi09g04150, Vradi02g00930, Vradi06g13810, Vradi04g07950, Vradi08g14780, Vradi06g00560, Vradi09g06910, Vradi08g11630, Vradi07g28690, Vradi04g05920, Vradi11g09890, Vradi01g12230, Vradi11g05930, Vradi03g03360, Vradi11g02080, Vradi0443s00070, Vradi10g07770, Vradi07g19900, Vradi0303s00020, Vradi0330s00050, Vradi0178s00020, Vradi0307s00140, Vradi0456s00020,
Vradi0158s00290, Vradi02g12670, Vradi07g01060, Vradi04g00470, Vradi03g06740, Vradi01g05250, Vradi0083s01200, Vradi07g22160, Vradi0161s00200, Vradi05g12120, Vradi05g12330, Vradi07g02040, Vradi07g25370, Vradi02g08730, Vradi09g06240, Vradi11g10450, Vradi06g05290, Vradi02g14060, Vradi03g07160, Vradi04g03900, Vradi0337s00020, Vradi10g05410, Vradi02g03230, Vradi03g06750, Vradi05g12900,
Vradi05g11550, Vradi11g05730, Vradi11g11320, Vradi03g02820, Vradi0083s00810, Vradi0100s00170, Vradi01g06970, Vradi0428s00030, Vradi08g18810, Vradi01g09200, Vradi02g08770, Vradi06g16990, Vradi08g13170, Vradi07g04090, Vradi07g22530, Vradi07g09750, Vradi04g08290, Vradi07g21490, Vradi03g03890, Vradi02g08930, Vradi03g03980, Vradi07g29840, Vradi0228s00120, Vradi08g12450, Vradi11g04460,
Vradi11g04060, Vradi07g16610, Vradi05g13620, Vradi04g04470, Vradi09g00480, Vradi02g12170, Vradi01g02820, Vradi10g03670, Vradi0165s00040, Vradi05g10770, Vradi01g07770, Vradi05g15600, Vradi07g30690, Vradi09g00440, Vradi11g06490, Vradi01g14050, Vradi10g02290, Vradi05g19050, Vradi10g01090, Vradi05g03210, Vradi04g02980, Vradi07g09830, Vradi05g23530, Vradi04g06200, Vradi08g07720,
Vradi07g16210, Vradi08g22230, Vradi0111s00350, Vradi05g07390, Vradi07g19490, Vradi08g21550, Vradi08g18170, Vradi07g16930, Vradi10g04640, Vradi01g13130, Vradi09g00510, Vradi09g00620, Vradi11g01090, Vradi05g13580, Vradi11g11040, Vradi03g02810, Vradi04g07770, Vradi07g28910, Vradi08g10760, Vradi11g09930, Vradi04g05140, Vradi08g18980, Vradi0134s00480, Vradi0122s00380, Vradi11g00830,
Vradi04g03840, Vradi06g07380, Vradi01g12690, Vradi0431s00020, Vradi02g14010, Vradi02g13260, Vradi10g03970, Vradi06g00180, Vradi11g07000, Vradi11g02560, Vradi02g02930, Vradi03g00850, Vradi10g03690, Vradi01g10050, Vradi04g00980, Vradi0399s00030, Vradi07g02770, Vradi0363s00040, Vradi0179s00260, Vradi04g06330, Vradi05g01830, Vradi02g14140, Vradi01g01880, Vradi0349s00140, Vradi07g30880,
Vradi05g13890, Vradi01g02830, Vradi07g19010, Vradi08g05540, Vradi10g09090, Vradi0083s00780, Vradi0410s00030, Vradi11g07890, Vradi10g10120, Vradi10g09420, Vradi07g25460, Vradi07g20230, Vradi07g19780, Vradi10g06820, Vradi06g00590, Vradi11g06230, Vradi05g16050, Vradi07g30940, Vradi08g01990, Vradi05g22170, Vradi03g00690, Vradi02g06550, Vradi07g24540, Vradi02g02690, Vradi0137s00180,
Vradi07g09790, Vradi09g02500, Vradi08g19910, Vradi05g08820, Vradi07g00530, Vradi0179s00350, Vradi05g18000, Vradi07g11410, Vradi0100s00250, Vradi05g11240, Vradi02g01880, Vradi11g01060, Vradi01g11110, Vradi0297s00030, Vradi0190s00280, Vradi0146s00050, Vradi05g04160, Vradi05g02600, Vradi0161s00270, Vradi03g03120, Vradi07g18040, Vradi08g22240, Vradi08g12080, Vradi07g27790, Vradi05g19460,
Vradi0086s00440, Vradi07g15140, Vradi05g06450, Vradi09g09460, Vradi02g11770, Vradi09g03750, Vradi06g00110, Vradi05g09910, Vradi05g12970, Vradi02g14560, Vradi07g19030, Vradi07g17800, Vradi0161s00160, Vradi0363s00050, Vradi04g05150, Vradi02g05710, Vradi04g04480, Vradi07g14230, Vradi03g08880, Vradi02g00390, Vradi0158s00310, Vradi01g05450, Vradi07g03980, Vradi07g26850, Vradi06g02840,
Vradi05g00570, Vradi10g01250, Vradi07g25640, Vradi02g07600, Vradi07g07320, Vradi0083s00740, Vradi03g02380, Vradi05g17580, Vradi01g04560, Vradi09g07220, Vradi06g08010, Vradi07g02170, Vradi01g03440, Vradi06g03560, Vradi07g16310, Vradi08g22160, Vradi07g18170, Vradi0230s00030, Vradi04g11020, Vradi06g08450, Vradi0070s00470, Vradi08g16770, Vradi10g10580, Vradi04g03310, Vradi01g14100,
Vradi02g00870, Vradi05g09350, Vradi06g09100, Vradi01g10850, Vradi05g00460, Vradi07g05730, Vradi0111s00330, Vradi08g16920, Vradi11g04990, Vradi08g18270, Vradi05g19030, Vradi0349s00090, Vradi08g01040, Vradi0332s00090, Vradi06g12930, Vradi04g10290, Vradi05g02700, Vradi07g05820, Vradi0023s00320, Vradi11g04290, Vradi04g10620, Vradi05g21570, Vradi01g03930, Vradi0158s00140, Vradi0146s00260,
Vradi05g14400, Vradi02g02190, Vradi02g09240, Vradi06g08530, Vradi07g20990, Vradi05g16730, Vradi10g06720, Vradi05g18660, Vradi02g14020, Vradi07g31060, Vradi05g00380, Vradi01g05930, Vradi06g14670, Vradi10g05620, Vradi07g10240, Vradi05g20490, Vradi08g23010, Vradi02g12440, Vradi0134s00540, Vradi01g09130, Vradi06g14790, Vradi01g14110, Vradi0234s00140, Vradi0246s00010, Vradi04g02140,
Vradi08g18710, Vradi02g10680, Vradi08g21260, Vradi04g01700, Vradi08g16230, Vradi0167s00240, Vradi01g02260, Vradi09g06370, Vradi05g09090, Vradi0146s00150, Vradi09g09000, Vradi05g20550, Vradi07g22690, Vradi0236s00020, Vradi02g02970, Vradi09g05930, Vradi01g11000, Vradi04g04680, Vradi07g05110, Vradi07g30010, Vradi10g11510, Vradi07g25440, Vradi03g07830, Vradi07g04670, Vradi05g01230,
Vradi0086s00350, Vradi0303s00030, Vradi07g15820, Vradi05g01920, Vradi01g04540, Vradi08g01260, Vradi07g00420, Vradi02g00120, Vradi07g19980, Vradi07g12380, Vradi11g04560, Vradi0083s00410, Vradi03g10110, Vradi07g04100, Vradi03g00380, Vradi10g06130, Vradi07g18670, Vradi08g21930, Vradi06g04480, Vradi01g09140, Vradi01g02960, Vradi05g14630, Vradi04g07320, Vradi01g10820, Vradi05g22260,
Vradi05g12070, Vradi05g13060, Vradi0086s00100, Vradi03g00770, Vradi08g08020, Vradi04g11540, Vradi05g08740, Vradi05g06320, Vradi0315s00090, Vradi0320s00090, Vradi07g16960, Vradi04g06960, Vradi03g01280, Vradi05g10300, Vradi0235s00090, Vradi07g13540, Vradi02g13290, Vradi08g19300, Vradi04g03860, Vradi05g15560, Vradi03g09320, Vradi0091s00200, Vradi05g05910, Vradi07g28890, Vradi11g01810,
Vradi10g01400, Vradi05g05520, Vradi08g18140, Vradi0183s00310, Vradi05g14850, Vradi11g08330, Vradi11g03490, Vradi07g14400, Vradi0169s00260, Vradi11g06270, Vradi05g15830, Vradi0108s00120, Vradi05g23370, Vradi08g17640, Vradi05g04610, Vradi05g00370, Vradi01g13070, Vradi0293s00040, Vradi10g08480, Vradi08g01640, Vradi0450s00070, Vradi0458s00010, Vradi02g13040, Vradi06g09750, Vradi05g16280,
Vradi11g00560, Vradi08g01150, Vradi11g03720, Vradi06g08770, Vradi08g18010, Vradi0184s00270, Vradi0023s00570, Vradi02g13110, Vradi05g14710, Vradi02g02210, Vradi07g13170, Vradi10g05550, Vradi07g12920, Vradi02g01970, Vradi04g01040, Vradi05g16270, Vradi08g07220, Vradi08g09910, Vradi06g05860, Vradi0246s00230, Vradi11g03810, Vradi02g10760, Vradi10g05610, Vradi03g00750, Vradi01g01040,
Vradi06g05360, Vradi01g04230, Vradi0048s00690, Vradi07g24640, Vradi0321s00090, Vradi07g11270, Vradi07g18390, Vradi02g10710, Vradi0160s00290, Vradi0043s00220, Vradi01g02060, Vradi06g16890, Vradi06g06520, Vradi10g02990, Vradi03g04610, Vradi07g18140, Vradi09g03740, Vradi0083s00280, Vradi11g07380, Vradi10g06090, Vradi03g02800, Vradi07g24000, Vradi01g08660, Vradi07g10510, Vradi09g03710,
Vradi07g01690, Vradi0043s00590, Vradi06g05060, Vradi08g00720

Regulon: Vradi0223s00220 targets
